A KEGG organism pathway
Organism: Kurthia zopfii (Prokaryotes > Bacteria > Bacilli > Kurthia)
Projected from a reference pathway through KEGG orthologs, so not all of it need apply to this organism.

[Reaction sequence 1 (genes listed for only part of it)]
1) Malonyl-[acyl-carrier protein] => Malonyl-[acp] methyl ester. Reaction R09543. No gene is listed for this step.
2) Malonyl-[acp] methyl ester => 3-Ketoglutaryl-[acp] methyl ester. Malonyl-[acp] methyl ester + Malonyl-[acyl-carrier protein] <=> 3-Ketoglutaryl-[acp] methyl ester + CO2 + Acyl-carrier protein (R10115, EC 2.3.1.179). Catalysed by 3-oxoacyl-[acyl-carrier-protein] synthase II: fabF (NCTC404_00289).
3) 3-Ketoglutaryl-[acp] methyl ester => 3-Hydroxyglutaryl-[acp] methyl ester. 3-Ketoglutaryl-[acp] methyl ester + NADPH + H+ <=> 3-Hydroxyglutaryl-[acp] methyl ester + NADP+ (R10116, EC 1.1.1.100). Catalysed by 3-oxoacyl-[acyl-carrier protein] reductase: fabG_6 (NCTC404_03108), fabG_1 (NCTC404_00091), fabG_3 (NCTC404_01296).
4) 3-Hydroxyglutaryl-[acp] methyl ester => Enoylglutaryl-[acp] methyl ester. 3-Hydroxyglutaryl-[acp] methyl ester <=> Enoylglutaryl-[acp] methyl ester + H2O (R10117, EC 4.2.1.59). Catalysed by 3-hydroxyacyl-[acyl-carrier-protein] dehydratase: fabZ (NCTC404_00431).
5) Enoylglutaryl-[acp] methyl ester => Glutaryl-[acp] methyl ester. Enoylglutaryl-[acp] methyl ester + NADPH + H+ <=> Glutaryl-[acp] methyl ester + NADP+ (R10118, EC 1.3.1.10). Catalysed by enoyl-[acyl-carrier protein] reductase I: fabI (NCTC404_01681).
6) Glutaryl-[acp] methyl ester => 3-Ketopimeloyl-[acp] methyl ester. Glutaryl-[acp] methyl ester + Malonyl-[acyl-carrier protein] <=> 3-Ketopimeloyl-[acp] methyl ester + CO2 + Acyl-carrier protein (R10119, EC 2.3.1.179). Catalysed by 3-oxoacyl-[acyl-carrier-protein] synthase II: fabF.
7) 3-Ketopimeloyl-[acp] methyl ester => 3-Hydroxypimeloyl-[acp] methyl ester. 3-Ketopimeloyl-[acp] methyl ester + NADPH + H+ <=> 3-Hydroxypimeloyl-[acp] methyl ester + NADP+ (R10120, EC 1.1.1.100). Catalysed by 3-oxoacyl-[acyl-carrier protein] reductase: fabG_6, fabG_1, fabG_3.
8) 3-Hydroxypimeloyl-[acp] methyl ester => Enoylpimeloyl-[acp] methyl ester. 3-Hydroxypimeloyl-[acp] methyl ester <=> Enoylpimeloyl-[acp] methyl ester + H2O (R10121, EC 4.2.1.59). Catalysed by 3-hydroxyacyl-[acyl-carrier-protein] dehydratase: fabZ.
9) Enoylpimeloyl-[acp] methyl ester => Pimeloyl-[acyl-carrier protein] methyl ester. Enoylpimeloyl-[acp] methyl ester + NADPH + H+ <=> Pimeloyl-[acyl-carrier protein] methyl ester + NADP+ (R10122, EC 1.3.1.10). Catalysed by enoyl-[acyl-carrier protein] reductase I: fabI.
10) Pimeloyl-[acyl-carrier protein] methyl ester => Pimeloyl-[acyl-carrier protein]. Reaction R09725. No gene is listed for this step.

[Further reactions]
Dethiobiotin => Biotin. Dethiobiotin + Sulfur donor + 2 S-Adenosyl-L-methionine + 2 e- + 2 H+ <=> Biotin + 2 L-Methionine + 2 5'-Deoxyadenosine (R01078, EC 2.8.1.6). Catalysed by biotin synthase: bioB (NCTC404_01046).
Biotin => Biotinyl-5'-AMP. ATP + Biotin <=> Diphosphate + Biotinyl-5'-AMP (R01074, EC 6.3.4.15). Catalysed by BirA family transcriptional regulator, biotin operon repressor / biotin---[acetyl-CoA-carboxylase] ligase: birA (NCTC404_01738).
Biotinyl-5'-AMP => Holo-[carboxylase]. Biotinyl-5'-AMP + Apo-[carboxylase] <=> AMP + Holo-[carboxylase] (R05145, EC 6.3.4.15). Catalysed by BirA family transcriptional regulator, biotin operon repressor / biotin---[acetyl-CoA-carboxylase] ligase: birA.

The pathway described above: Biotin metabolism - Kurthia zopfii
KEGG pathway kzo00780
Class: Metabolism > Metabolism of cofactors and vitamins
